# Exopolysaccharide biosynthesis - Fusobacterium vincentii 3_1_36A2
KEGG pathway fnc00543
Organism: Fusobacterium vincentii 3_1_36A2 (Prokaryotes > Bacteria > Fusobacteriota > Fusobacterium)
The steps and any description are KEGG's general ones. This genome's genes are matched to them by orthology.
Class: Metabolism > Glycan biosynthesis and metabolism

[Genes]
- HMPREF0946_01285: hypothetical protein [K13684; EC 2.4.-.-]
- HMPREF0946_02221: hypothetical protein [K19294]
